AGORA2 Clostridiales incertae sedis nov ERR2221367: Lysine metabolism
Organism: Clostridiales incertae sedis nov ERR2221367
11 reactions and 32 genes.

- 2-Oxoglutarate + N6-Acetyl-LL-2,6-diaminoheptanedioate ⇌ N Acetyl L 2 amino 6 oxopimelate + L-glutamate in the cytosol. Acetyl-L,L-diaminopimelate aminotransferase (EC 2.6.1.-), no gene assigned.
- Water + N6-Acetyl-LL-2,6-diaminoheptanedioate → LL-2,6-Diaminoheptanedioate + Acetate in the cytosol. N-acetyl-L,L-diaminopimelate deacetylase irreversible, encoded by Clostridiales_incertae_sedis_nov_ERR2221367.RAST.CDS.1658 or Clostridiales_incertae_sedis_nov_ERR2221367.RAST.CDS.584 or Clostridiales_incertae_sedis_nov_ERR2221367.RAST.CDS.1529 or Clostridiales_incertae_sedis_nov_ERR2221367.RAST.CDS.3396 or Clostridiales_incertae_sedis_nov_ERR2221367.RAST.CDS.653 or Clostridiales_incertae_sedis_nov_ERR2221367.RAST.CDS.1603 or Clostridiales_incertae_sedis_nov_ERR2221367.RAST.CDS.1011.
- LL-2,6-Diaminoheptanedioate ⇌ meso-2,6-Diaminoheptanedioate in the cytosol. diaminopimelate epimerase (EC 5.1.1.7), encoded by Clostridiales_incertae_sedis_nov_ERR2221367.RAST.CDS.925.
- meso-2,6-Diaminoheptanedioate + proton → Carbon dioxide + L-lysine in the cytosol. diaminopimelate decarboxylase (EC 4.1.1.20), encoded by Clostridiales_incertae_sedis_nov_ERR2221367.RAST.CDS.926 or Clostridiales_incertae_sedis_nov_ERR2221367.RAST.CDS.1286.
- L-lysine ⇌ (3S)-3,6-Diaminohexanoate in the cytosol. Lysine 2,3-aminomutase (EC 5.4.3.2), encoded by Clostridiales_incertae_sedis_nov_ERR2221367.RAST.CDS.520 or Clostridiales_incertae_sedis_nov_ERR2221367.RAST.CDS.317.
- (3S)-3,6-Diaminohexanoate ⇌ (3S,5S)-3,5-Diaminocaproate in the cytosol. (3S)-3,6-Diaminohexanoate 5,6-aminomutase (EC 5.4.3.3), encoded by Clostridiales_incertae_sedis_nov_ERR2221367.RAST.CDS.321 or Clostridiales_incertae_sedis_nov_ERR2221367.RAST.CDS.320.
- L-Aspartate 4-semialdehyde + Pyruvate → 2,3-Dihydrodipicolinate + 2 Water + proton in the cytosol. dihydrodipicolinate synthase (EC 4.3.3.7), encoded by Clostridiales_incertae_sedis_nov_ERR2221367.RAST.CDS.586 or Clostridiales_incertae_sedis_nov_ERR2221367.RAST.CDS.1652.
- 2,3-Dihydrodipicolinate + proton + Nicotinamide adenine dinucleotide phosphate - reduced → Nicotinamide adenine dinucleotide phosphate + 2,3,4,5-Tetrahydrodipicolinate in the cytosol. dihydrodipicolinate reductase (NADPH) (EC 1.3.1.26), encoded by Clostridiales_incertae_sedis_nov_ERR2221367.RAST.CDS.432 or Clostridiales_incertae_sedis_nov_ERR2221367.RAST.CDS.587 or Clostridiales_incertae_sedis_nov_ERR2221367.RAST.CDS.2011.
- Nicotinamide adenine dinucleotide + 2,3,4,5-Tetrahydrodipicolinate ⇌ 2,3-Dihydrodipicolinate + proton + Nicotinamide adenine dinucleotide - reduced in the cytosol. 2,3,4,5-Tetrahydrodipicolinate:NAD+ oxidoreductase, encoded by Clostridiales_incertae_sedis_nov_ERR2221367.RAST.CDS.432 or Clostridiales_incertae_sedis_nov_ERR2221367.RAST.CDS.587 or Clostridiales_incertae_sedis_nov_ERR2221367.RAST.CDS.2011.
- L-2-Amino-6-oxopimelate → Water + proton + 2,3,4,5-Tetrahydrodipicolinate in the cytosol. L-2-Amino-6-oxopimelate conversion to 2,3,4,5-Tetrahydrodipicolinate (spontaneous), no gene assigned.
- Water + N-Succinyl-LL-2,6-diaminoheptanedioate → LL-2,6-Diaminoheptanedioate + Succinate in the cytosol. succinyl-diaminopimelate desuccinylase (EC 3.5.1.18), encoded by Clostridiales_incertae_sedis_nov_ERR2221367.RAST.CDS.1325 or Clostridiales_incertae_sedis_nov_ERR2221367.RAST.CDS.688 or Clostridiales_incertae_sedis_nov_ERR2221367.RAST.CDS.3006 or Clostridiales_incertae_sedis_nov_ERR2221367.RAST.CDS.881 or Clostridiales_incertae_sedis_nov_ERR2221367.RAST.CDS.1418 or Clostridiales_incertae_sedis_nov_ERR2221367.RAST.CDS.784 or Clostridiales_incertae_sedis_nov_ERR2221367.RAST.CDS.1700 or Clostridiales_incertae_sedis_nov_ERR2221367.RAST.CDS.2897 or Clostridiales_incertae_sedis_nov_ERR2221367.RAST.CDS.3660 or Clostridiales_incertae_sedis_nov_ERR2221367.RAST.CDS.243 or Clostridiales_incertae_sedis_nov_ERR2221367.RAST.CDS.216 or Clostridiales_incertae_sedis_nov_ERR2221367.RAST.CDS.1918 or Clostridiales_incertae_sedis_nov_ERR2221367.RAST.CDS.880.

Genes: Clostridiales_incertae_sedis_nov_ERR2221367.RAST.CDS.321, Clostridiales_incertae_sedis_nov_ERR2221367.RAST.CDS.320, Clostridiales_incertae_sedis_nov_ERR2221367.RAST.CDS.1658, Clostridiales_incertae_sedis_nov_ERR2221367.RAST.CDS.584, Clostridiales_incertae_sedis_nov_ERR2221367.RAST.CDS.1529, Clostridiales_incertae_sedis_nov_ERR2221367.RAST.CDS.3396, Clostridiales_incertae_sedis_nov_ERR2221367.RAST.CDS.653, Clostridiales_incertae_sedis_nov_ERR2221367.RAST.CDS.1603, Clostridiales_incertae_sedis_nov_ERR2221367.RAST.CDS.1011, Clostridiales_incertae_sedis_nov_ERR2221367.RAST.CDS.926, Clostridiales_incertae_sedis_nov_ERR2221367.RAST.CDS.1286, Clostridiales_incertae_sedis_nov_ERR2221367.RAST.CDS.925, Clostridiales_incertae_sedis_nov_ERR2221367.RAST.CDS.432, Clostridiales_incertae_sedis_nov_ERR2221367.RAST.CDS.587, Clostridiales_incertae_sedis_nov_ERR2221367.RAST.CDS.2011, Clostridiales_incertae_sedis_nov_ERR2221367.RAST.CDS.586, Clostridiales_incertae_sedis_nov_ERR2221367.RAST.CDS.1652, Clostridiales_incertae_sedis_nov_ERR2221367.RAST.CDS.520, Clostridiales_incertae_sedis_nov_ERR2221367.RAST.CDS.317, Clostridiales_incertae_sedis_nov_ERR2221367.RAST.CDS.1325, Clostridiales_incertae_sedis_nov_ERR2221367.RAST.CDS.688, Clostridiales_incertae_sedis_nov_ERR2221367.RAST.CDS.3006, Clostridiales_incertae_sedis_nov_ERR2221367.RAST.CDS.881, Clostridiales_incertae_sedis_nov_ERR2221367.RAST.CDS.1418, Clostridiales_incertae_sedis_nov_ERR2221367.RAST.CDS.784, Clostridiales_incertae_sedis_nov_ERR2221367.RAST.CDS.1700, Clostridiales_incertae_sedis_nov_ERR2221367.RAST.CDS.2897, Clostridiales_incertae_sedis_nov_ERR2221367.RAST.CDS.3660, Clostridiales_incertae_sedis_nov_ERR2221367.RAST.CDS.243, Clostridiales_incertae_sedis_nov_ERR2221367.RAST.CDS.216, Clostridiales_incertae_sedis_nov_ERR2221367.RAST.CDS.1918, Clostridiales_incertae_sedis_nov_ERR2221367.RAST.CDS.880